Lipoprotein biosynthesis (N-acyl transfer) in Nitrincola lacisaponensis

Class: Protein modification. Proteins placed by automatic annotation (unreviewed entries).

Member: apolipoprotein N-acyltransferase (EC 2.3.1.269). Genes: lnt (ADINL_1902, A0A063Y1S0)
  N-terminal S-1,2-diacyl-sn-glyceryl-L-cysteinyl-[lipoprotein] + a glycerophospholipid = N-acyl-S-1,2-diacyl-sn-glyceryl-L-cysteinyl-[lipoprotein] + a 2-acyl-sn-glycero-3-phospholipid + H(+) [RHEA:48228]
